L-histidine biosynthesis in Phaeobacter porticola

Class: Amino-acid biosynthesis. Proteins placed by automatic annotation (unreviewed entries).

Sub-pathway: L-histidine from 5-phospho-alpha-D-ribose 1-diphosphate
Step 1 of 9: ATP phosphoribosyltransferase (EC 2.4.2.17). Genes: hisG (PhaeoP97_00519, A0A1L3I1K1)
  1-(5-phospho-beta-D-ribosyl)-ATP + diphosphate = 5-phospho-alpha-D-ribose 1-diphosphate + ATP [RHEA:18473]
Step 2 of 9: phosphoribosyl-ATP diphosphatase (EC 3.6.1.31). Genes: hisE (PhaeoP97_00888, A0A1L3I2H8)
  1-(5-phospho-beta-D-ribosyl)-ATP + H2O = 1-(5-phospho-beta-D-ribosyl)-5'-AMP + diphosphate + H(+) [RHEA:22828]
Step 3 of 9: phosphoribosyl-AMP cyclohydrolase (EC 3.5.4.19); phosphoribosyl-ATP diphosphatase (EC 3.6.1.31). Genes: hisl (PhaeoP97_01438, A0A1L3I471)
  1-(5-phospho-beta-D-ribosyl)-5'-AMP + H2O = 1-(5-phospho-beta-D-ribosyl)-5-[(5-phospho-beta-D-ribosylamino)methylideneamino]imidazole-4-carboxamide [RHEA:20049]
  1-(5-phospho-beta-D-ribosyl)-ATP + H2O = 1-(5-phospho-beta-D-ribosyl)-5'-AMP + diphosphate + H(+) [RHEA:22828]
Step 4 of 9: 1-(5-phosphoribosyl)-5-[(5-phosphoribosylamino)methylideneamino]imidazole-4-carboxamide isomerase (EC 5.3.1.16). Genes: hisA (PhaeoP97_00893, A0A1L3I2I5), hisA (PhaeoP97_01803, A0A1L3I525)
  1-(5-phospho-beta-D-ribosyl)-5-[(5-phospho-beta-D-ribosylamino)methylideneamino]imidazole-4-carboxamide = 5-[(5-phospho-1-deoxy-D-ribulos-1-ylimino)methylamino]-1-(5-phospho-beta-D-ribosyl)imidazole-4-carboxamide [RHEA:15469]
Step 5 of 9: imidazole glycerol-phosphate synthase (EC 4.3.2.10). Genes: hisF (PhaeoP97_00889, A0A1L3I2I6)
  5-[(5-phospho-1-deoxy-D-ribulos-1-ylimino)methylamino]-1-(5-phospho-beta-D-ribosyl)imidazole-4-carboxamide + L-glutamine = D-erythro-1-(imidazol-4-yl)glycerol 3-phosphate + 5-amino-1-(5-phospho-beta-D-ribosyl)imidazole-4-carboxamide + L-glutamate + H(+) [RHEA:24793]
Step 5 of 9: imidazole glycerol-phosphate synthase (EC 4.3.2.10); glutaminase (EC 3.5.1.2). Genes: hisH (PhaeoP97_00898, A0A1L3I2J5)
  5-[(5-phospho-1-deoxy-D-ribulos-1-ylimino)methylamino]-1-(5-phospho-beta-D-ribosyl)imidazole-4-carboxamide + L-glutamine = D-erythro-1-(imidazol-4-yl)glycerol 3-phosphate + 5-amino-1-(5-phospho-beta-D-ribosyl)imidazole-4-carboxamide + L-glutamate + H(+) [RHEA:24793]
  L-glutamine + H2O = L-glutamate + NH4(+) [RHEA:15889]
Step 6 of 9: imidazoleglycerol-phosphate dehydratase (EC 4.2.1.19). Genes: hisB (PhaeoP97_00899, A0A1L3I2J3)
  D-erythro-1-(imidazol-4-yl)glycerol 3-phosphate = 3-(imidazol-4-yl)-2-oxopropyl phosphate + H2O [RHEA:11040]
Step 7 of 9: histidinol-phosphate transaminase (EC 2.6.1.9). Genes: hisC (PhaeoP97_02394, A0A1L3I6L3)
  L-histidinol phosphate + 2-oxoglutarate = 3-(imidazol-4-yl)-2-oxopropyl phosphate + L-glutamate [RHEA:23744]
Step 8 of 9: histidinol-phosphatase (EC 3.1.3.15). Genes: PhaeoP97_02153 (A0A1L3I614)
  L-histidinol phosphate + H2O = L-histidinol + phosphate [RHEA:14465]
Step 9 of 9: histidinol dehydrogenase (EC 1.1.1.23). Genes: hisD4 (PhaeoP97_03116, A0A1L3I8K8)
  L-histidinol + 2 NAD(+) + H2O = L-histidine + 2 NADH + 3 H(+) [RHEA:20641]
